Organism: Salisediminibacterium halotolerans. Proteins placed by automatic annotation (unreviewed entries).

Sub-pathway: L-tryptophan from chorismate
Step 1 of 5: anthranilate synthase (EC 4.1.3.27). Genes: trpE (SAMN05444126_10161, A0A1H9P3Z2)
  chorismate + L-glutamine = anthranilate + pyruvate + L-glutamate + H(+) [RHEA:21732]
Step 2 of 5: anthranilate phosphoribosyltransferase (EC 2.4.2.18). Genes: trpD (SAMN05444126_10160, A0A1H9P379)
  N-(5-phospho-beta-D-ribosyl)anthranilate + diphosphate = 5-phospho-alpha-D-ribose 1-diphosphate + anthranilate [RHEA:11768]
Step 4 of 5: indole-3-glycerol-phosphate synthase (EC 4.1.1.48). Genes: trpC (SAMN05444126_10159, A0A1H9P350)
  1-(2-carboxyphenylamino)-1-deoxy-D-ribulose 5-phosphate + H(+) = (1S,2R)-1-C-(indol-3-yl)glycerol 3-phosphate + CO2 + H2O [RHEA:23476]
Step 5 of 5: tryptophan synthase (EC 4.2.1.20). Genes: trpA (SAMN05444126_10157, A0A1H9P3L0), trpB (SAMN05444126_13125, A0A1H9WBW4)
  (1S,2R)-1-C-(indol-3-yl)glycerol 3-phosphate + L-serine = D-glyceraldehyde 3-phosphate + L-tryptophan + H2O [RHEA:10532]
Step 5 of 5: tryptophan synthase (EC 4.2.1.20); phosphoribosylanthranilate isomerase (EC 5.3.1.24). Genes: trpF (SAMN05444126_10158, A0A1H9P2S7)
  (1S,2R)-1-C-(indol-3-yl)glycerol 3-phosphate + L-serine = D-glyceraldehyde 3-phosphate + L-tryptophan + H2O [RHEA:10532]
  N-(5-phospho-beta-D-ribosyl)anthranilate = 1-(2-carboxyphenylamino)-1-deoxy-D-ribulose 5-phosphate [RHEA:21540]

Pathway: L-tryptophan biosynthesis (amino-acid biosynthesis) in Salisediminibacterium halotolerans.
